Nucleotide metabolism in Sarcophilus harrisii
Subsystem of 9305 (GEMsforTrophicLevels), a genome-scale metabolic model of Sarcophilus harrisii. It holds 125 reactions and 140 genes.

1. HMR_3965, EC 3.6.1.23
   dUDP + H2O -> dUMP + H+ + Pi  (cytosol)
   Genes: DUT

2. HMR_3968, EC 2.7.4.9
   ADP + dUDP <-> ATP + dUMP  (cytosol)
   Genes: DTYMK

3. Nucleoside-Triphosphate Diphosphatase, EC 3.6.1.19
   ATP + H2O -> AMP + H+ + PPi  (mitochondria)
   Genes: ITPA

4. HMR_3967, EC 2.7.4.14
   CDP + GDP <-> CMP + GTP  (cytosol)
   Genes: CMPK1

5. HMR_3999, EC 3.6.1.5
   ADP + H2O -> AMP + H+ + Pi  (extracellular)
   Genes: ENTPD1 or ENTPD8 or ENTPD3
   Evidence: PMID 11278936

6. HMR_4024, EC 2.7.4.14, 2.7.4.25
   ADP + CDP <-> ATP + CMP  (cytosol)
   Genes: CMPK1
   Evidence: PMID 10462544, 11912132, 132087, 7581800, 8867780

7. HMR_4026, EC 2.7.4.14
   ADP + CDP <-> ATP + CMP  (mitochondria)
   Genes: CMPK2
   Evidence: PMID 10462544, 11912132, 132087, 7581800, 8867780

8. HMR_4054, EC 2.7.1.21
   ATP + thymidine -> ADP + dTMP + H+  (cytosol)
   Genes: TK1
   Evidence: PMID 1063125, 14519855, 3457791

9. HMR_4061, EC 3.6.1.39, 3.6.1.5
   H2O + UTP -> H+ + Pi + UDP  (extracellular)
   Genes: ENTPD1 or ENTPD8 or ENTPD3
   Evidence: PMID 15652174, 16752921, 17095758

10. HMR_4083
   adenosine + ATP -> ADP + AMP + H+  (mitochondria)
   Genes: ADK or DCK

11. HMR_4136, EC 3.6.5.1, 3.6.5.2, 3.6.5.3, 3.6.5.4, 3.6.5.5, 3.6.5.6
   GTP + H2O -> GDP + H+ + Pi  (extracellular)
   Genes: DNM1L or EEF1A1 or DNM2 or EEF2 or ENTPD1 or ENTPD2 or ENTPD8 or TUFM or CANT1 or GFM2 or ENTPD6 or GFM1 or EEF1A2 or EFL1 or ENTPD3 or ENTPD5 or DNM3 or ENTPD4 or DNM1
   Evidence: PMID 15652174, 16752921, 17095758

12. HMR_4180, EC 2.7.1.48
   ATP + cytidine -> ADP + CMP + H+  (cytosol)
   Genes: UCKL1 or UCK1 or UCK2
   Evidence: PMID 132087, 64250

13. HMR_4185, EC 2.7.7.4
   ATP + H+ + sulfate -> adenylyl sulfate + PPi  (cytosol)
   Genes: PAPSS2 or PAPSS1
   Evidence: PMID 10679223

14. HMR_4186, EC 2.7.1.25
   adenylyl sulfate + ATP -> ADP + H+ + PAPS  (cytosol)
   Genes: PAPSS2 or PAPSS1
   Evidence: PMID 10679223, 11931637

15. HMR_4342, EC 3.6.1.5, 3.6.1.6
   H2O + IDP -> H+ + IMP + Pi  (extracellular)
   Genes: ENTPD1 or ENTPD2 or ENTPD8 or CANT1 or ENTPD6 or ENTPD3 or ENTPD5 or ENTPD4
   Evidence: PMID 15652174, 16752921, 17095758

16. HMR_4344, EC 1.3.1.1
   5,6-Dihydrouracil + NAD+ <-> H+ + NADH + uracil  (cytosol)
   Evidence: PMID 1260500

17. HMR_4680, EC 2.4.2.3
   2-deoxy-D-ribose-1-phosphate + uracil <-> deoxyuridine + Pi  (cytosol)
   Genes: UPP2 or UPP1
   Evidence: PMID 14038100, 14156740, 6198074, 7838140

18. HMR_4641, EC 2.7.1.21
   ATP + deoxyuridine -> ADP + dUMP + H+  (cytosol)
   Genes: TK1
   Evidence: PMID 1063125, 16630572, 3457791

19. HMR_4483, EC 2.7.1.21
   ATP + thymidine -> ADP + dTMP + H+  (mitochondria)
   Genes: TK2
   Evidence: PMID 1063125, 14519855, 3457791

20. HMR_4516, EC 3.6.1.12
   dCDP + H2O -> dCMP + H+ + Pi  (cytosol)
   Genes: DCTPP1
   Evidence: PMID 6121703

21. HMR_4507, EC 3.5.4.12
   dCMP + H2O -> dUMP + NH3  (cytosol)
   Genes: ENSSHAG00000003799 or DCTD
   Evidence: PMID 8448179

22. HMR_8450, EC 2.7.4.14
   dCDP + dGDP <-> dCMP + dGTP  (cytosol)
   Genes: CMPK1

23. HMR_8452, EC 2.7.4.14
   2 dCDP <-> dCMP + dCTP  (cytosol)
   Genes: CMPK1

24. HMR_8454, EC 2.7.4.14
   dADP + dCDP <-> dATP + dCMP  (cytosol)
   Genes: CMPK1

25. HMR_7160, EC 2.7.7.7
   0.3 dATP + 0.2 dCTP + 0.2 dGTP + 0.3 dTTP -> DNA + PPi  (cytosol)
   Genes: (POLA2 and POLA1) or (POLA2 and POLE and POLA1 and POLD2 and POLE4) or MYBBP1A or POLM or POLI or REV3L or POLK or POLQ or POLL or TENT4A or RFC5 or POLD2 or POLH or POLG or POLB or POLE4

26. HMR_7163, EC 3.1.11.2
   DNA + H2O -> 0.3 dAMP + 0.2 dCMP + 0.2 dGMP + 0.3 dTMP + H+  (cytosol)
   Genes: (RAD1 and RAD9A) or ATRIP or TREX2

27. HMR_7802, EC 2.7.4.3
   2 dADP <-> dAMP + dATP  (cytosol)
   Genes: AK5

28. HMR_7869, EC 2.7.4.14
   dADP + UDP <-> dATP + UMP  (cytosol)
   Genes: CMPK1

29. HMR_8469, EC 2.7.4.14
   CDP + dADP <-> CMP + dATP  (cytosol)
   Genes: CMPK1

30. HMR_7863, EC 2.7.4.14
   CDP + UDP <-> CTP + UMP  (cytosol)
   Genes: CMPK1

31. HMR_7161, EC 2.7.7.6, 2.7.7.19, 2.7.7.52
   0.18 ATP + 0.3 CTP + 0.34 GTP + 0.18 UTP -> PPi + RNA  (cytosol)
   Genes: (TENT2 or PAPOLG or ENSSHAG00000023333) and (TUT4 or TUT7 or TUT1) and MTPAP and POLR1H and POLR2A and POLR2G and POLR2H and POLR3A and POLR3E and POLRMT and POLR3H and POLR2E and POLR3B and POLR1C and POLR1A and POLR2B and POLR3F and POLR3C and POLR1E and POLR2I and POLR1D and POLR2C and POLR2D and POLR1B and POLR2F and POLR2L and ENSSHAG00000031445

32. HMR_7164, EC 3.1.11.2
   H2O + RNA -> 0.18 AMP + 0.3 CMP + 0.34 GMP + H+ + 0.18 UMP  (cytosol)
   Genes: (RAD1 and RAD9A) or ATRIP or TREX2

33. HMR_7865, EC 2.7.4.14
   2 UDP <-> UMP + UTP  (cytosol)
   Genes: CMPK1

34. HMR_7867, EC 2.7.4.14
   GDP + UDP <-> GTP + UMP  (cytosol)
   Genes: CMPK1

35. HMR_7871, EC 2.7.4.14
   dCDP + UDP <-> dCTP + UMP  (cytosol)
   Genes: CMPK1

36. HMR_8471, EC 2.7.4.14
   CDP + dCDP <-> CMP + dCTP  (cytosol)
   Genes: CMPK1

37. HMR_7873, EC 2.7.4.14
   dGDP + UDP <-> dGTP + UMP  (cytosol)
   Genes: CMPK1

38. HMR_8448, EC 2.7.4.14
   CDP + dGDP <-> CMP + dGTP  (cytosol)
   Genes: CMPK1

39. HMR_8456, EC 2.7.4.14
   dCDP + UDP <-> dCMP + UTP  (cytosol)
   Genes: CMPK1

40. HMR_8461, EC 2.7.4.3
   dCDP + GDP <-> dCMP + GTP  (cytosol)
   Genes: AK5

41. HMR_8463, EC 2.7.4.14
   CDP + dCDP <-> CTP + dCMP  (cytosol)
   Genes: CMPK1

42. HMR_8465, EC 2.7.4.14
   2 CDP <-> CMP + CTP  (cytosol)
   Genes: CMPK1

43. HMR_8467, EC 2.7.4.14
   CDP + UDP <-> CMP + UTP  (cytosol)
   Genes: CMPK1

44. HMR_4601, EC 2.7.1.113
   ATP + deoxyguanosine -> ADP + dGMP + H+  (mitochondria)
   Genes: DGUOK
   Evidence: PMID 15748706

45. HMR_8481
   dADP + dGDP <-> dATP + dGMP  (mitochondria)

46. HMR_4633, EC 2.7.1.76
   ATP + deoxyadenosine -> ADP + dAMP + H+  (cytosol)
   Genes: ADA
   Evidence: PMID 11812127, 202960

47. HMR_4806, EC 2.1.2.2
   10-formyl-THF + GAR -> H+ + N-formyl-GAR + THF  (cytosol)
   Genes: GART
   Evidence: PMID 11381136, 4084560, 9265631

48. HMR_5394, EC 3.5.4.15
   guanosine + H2O -> NH3 + xanthosine  (cytosol)
   Evidence: PMID 10348987, 14725335

49. HMR_7162, EC 2.7.7.8
   0.18 ADP + 0.3 CDP + 0.34 GDP + 0.18 UDP -> Pi + RNA  (cytosol)
   Genes: (TENT2 or PAPOLG or ENSSHAG00000023333) and (TUT4 or TUT7 or TUT1) and MTPAP and POLR1H and POLR2A and POLR2G and POLR2H and POLR3A and POLR3E and POLRMT and POLR3H and POLR2E and POLR3B and POLR1C and POLR1A and POLR2B and POLR3F and POLR3C and POLR1E and POLR2I and POLR1D and POLR2C and POLR2D and POLR1B and POLR2F and POLR2L and ENSSHAG00000031445

50. HMR_7713, EC 3.1.3.5
   AMP + H2O -> adenosine + Pi  (lysosome)
   Genes: NT5C3B or NT5C1B or NT5E or NT5C1A or NT5M or NT5C3A or NT5C

51. HMR_7716, EC 3.1.3.5
   H2O + UMP -> Pi + uridine  (lysosome)
   Genes: NT5C3B or NT5C1B or NT5E or NT5C1A or NT5M or NT5C3A or NT5C

52. HMR_7721, EC 3.1.3.5
   CMP + H2O -> cytidine + Pi  (lysosome)
   Genes: NT5C3B or NT5C1B or NT5E or NT5C1A or NT5M or NT5C3A or NT5C

53. HMR_7725, EC 3.1.3.-
   dTMP + H2O -> Pi + thymidine  (lysosome)
   Genes: NT5C3B or NT5C1B or NT5E or NT5C1A or NT5M or NT5C3A or NT5C

54. HMR_7728, EC 3.1.3.5
   GMP + H2O -> guanosine + Pi  (lysosome)
   Genes: NT5C3B or NT5C1B or NT5E or NT5C1A or NT5M or NT5C3A or NT5C

55. HMR_7800, EC 2.7.4.3
   ADP + GDP <-> AMP + GTP  (cytosol)
   Genes: AK5

56. HMR_7801, EC 2.7.4.10
   ADP + GDP <-> AMP + GTP  (mitochondria)
   Genes: AK3

57. HMR_7866, EC 2.7.4.14
   2 UDP <-> UMP + UTP  (nucleus)
   Genes: CMPK1

58. HMR_7864, EC 2.7.4.14
   CDP + UDP <-> CTP + UMP  (nucleus)
   Genes: CMPK1

59. HMR_7885, EC 2.7.4.6
   ADP + CTP <-> ATP + CDP  (nucleus)
   Genes: LOC105750365

60. HMR_8449, EC 2.7.4.14
   CDP + dGDP <-> CMP + dGTP  (nucleus)
   Genes: CMPK1

61. HMR_7874, EC 2.7.4.14
   dGDP + UDP <-> dGTP + UMP  (nucleus)
   Genes: CMPK1

62. HMR_7888, EC 2.7.4.6
   ADP + dGTP <-> ATP + dGDP  (nucleus)
   Genes: LOC105750365

63. HMR_8451, EC 2.7.4.14
   dCDP + dGDP <-> dCMP + dGTP  (nucleus)
   Genes: CMPK1

64. HMR_8453, EC 2.7.4.14
   2 dCDP <-> dCMP + dCTP  (nucleus)
   Genes: CMPK1

65. HMR_8455, EC 2.7.4.14
   dADP + dCDP <-> dATP + dCMP  (nucleus)
   Genes: CMPK1

66. HMR_7870, EC 2.7.4.14
   dADP + UDP <-> dATP + UMP  (nucleus)
   Genes: CMPK1

67. HMR_7892, EC 2.7.4.6
   ADP + dATP <-> ATP + dADP  (nucleus)
   Genes: LOC105750365

68. HMR_8470, EC 2.7.4.14
   CDP + dADP <-> CMP + dATP  (nucleus)
   Genes: CMPK1

69. HMR_7868, EC 2.7.4.14
   GDP + UDP <-> GTP + UMP  (nucleus)
   Genes: CMPK1

70. HMR_7872, EC 2.7.4.14
   dCDP + UDP <-> dCTP + UMP  (nucleus)
   Genes: CMPK1

71. HMR_7891, EC 2.7.4.6
   ADP + dCTP <-> ATP + dCDP  (nucleus)
   Genes: LOC105750365

72. HMR_8457, EC 2.7.4.14
   dCDP + UDP <-> dCMP + UTP  (nucleus)
   Genes: CMPK1

73. HMR_8459, EC 2.7.4.14
   ADP + dCDP <-> ATP + dCMP  (nucleus)
   Genes: CMPK1

74. HMR_8460, EC 2.7.4.14
   CDP + dCDP <-> CTP + dCMP  (nucleus)
   Genes: CMPK1

75. HMR_8466, EC 2.7.4.14
   2 CDP <-> CMP + CTP  (nucleus)
   Genes: CMPK1

76. HMR_8462, EC 2.7.4.14
   dCDP + GDP <-> dCMP + GTP  (nucleus)
   Genes: CMPK1

77. HMR_8478, EC 2.7.1.74
   ADP + dCMP + H+ <-> ATP + deoxycytidine  (nucleus)
   Genes: DCK

78. HMR_8479, EC 2.7.1.74
   dCMP + H+ + UDP <-> deoxycytidine + UTP  (nucleus)
   Genes: DCK

79. HMR_8480, EC 3.5.4.5
   deoxycytidine + H2O -> deoxyuridine + NH3  (nucleus)
   Genes: AICDA

80. HMR_7884, EC 2.7.4.6
   ADP + UTP <-> ATP + UDP  (nucleus)
   Genes: LOC105750365

81. HMR_8468, EC 2.7.4.14
   CDP + UDP <-> CMP + UTP  (nucleus)
   Genes: CMPK1

82. HMR_8472, EC 2.7.4.14
   CDP + dCDP <-> CMP + dCTP  (nucleus)
   Genes: CMPK1

83. HMR_7876, EC 2.7.4.14
   ADP + UDP <-> ATP + UMP  (nucleus)
   Genes: CMPK1

84. HMR_8458, EC 2.7.4.14
   ADP + CDP <-> ATP + CMP  (nucleus)
   Genes: CMPK1

85. HMR_8464, EC 2.7.4.14
   CDP + GDP <-> CMP + GTP  (nucleus)
   Genes: CMPK1

86. HMR_7875, EC 2.7.4.14
   ADP + UDP <-> ATP + UMP  (mitochondria)
   Genes: CMPK2

87. HMR_7717
   H2O + UMP -> Pi + uridine  (mitochondria)
   Genes: NT5C3B or NT5C1B or NT5E or NT5C1A or NT5M or NT5C3A or NT5C

88. HMR_7878, EC 2.7.4.6
   ADP + dITP <-> ATP + dIDP  (cytosol)
   Genes: NME4 or LOC105750365 or NME5 or NME3

89. HMR_7879, EC 3.6.1.19
   dITP + H2O -> dIMP + H+ + PPi  (cytosol)
   Genes: ITPA

90. HMR_7880, EC 3.1.3.-
   dIMP + H2O -> deoxyinosine + Pi  (cytosol)
   Genes: NT5C

91. HMR_7881, EC 2.7.4.6
   ADP + dITP <-> ATP + dIDP  (nucleus)
   Genes: LOC105750365

92. HMR_7882, EC 2.7.4.6
   ADP + GTP <-> ATP + GDP  (nucleus)
   Genes: LOC105750365

93. HMR_7883, EC 2.7.4.6
   ADP + UTP <-> ATP + UDP  (mitochondria)
   Genes: NME4 or LOC105750365 or NME5 or NME3 or AK9

94. HMR_7886, EC 2.7.4.6
   ADP + dTTP <-> ATP + dTDP  (mitochondria)
   Genes: NME4 or LOC105750365 or NME5 or NME3 or AK9

95. HMR_7887, EC 2.7.4.6
   ADP + dTTP <-> ATP + dTDP  (nucleus)
   Genes: LOC105750365

96. HMR_7889, EC 2.7.4.6
   ADP + dUTP <-> ATP + dUDP  (nucleus)
   Genes: LOC105750365

97. HMR_7890, EC 2.7.4.6
   ADP + dCTP <-> ATP + dCDP  (mitochondria)
   Genes: NME4 or LOC105750365 or NME5 or NME3 or AK9

98. HMR_7893, EC 2.7.4.6
   ADP + ITP <-> ATP + IDP  (nucleus)
   Genes: LOC105750365

99. HMR_7894, EC 2.7.4.6
   ADP + dITP <-> ATP + dIDP  (mitochondria)
   Genes: NME4 or LOC105750365 or NME5 or NME3 or AK9

100. HMR_7895, EC 2.7.4.6
   ADP + ITP <-> ATP + IDP  (mitochondria)
   Genes: NME4 or LOC105750365 or NME5 or NME3 or AK9

101. HMR_8083, EC 3.1.4.35
   cGMP + H2O -> GMP + H+  (nucleus)
   Genes: PDE1A or PDE4B or PDE1C or PDE4A or PDE2A or PDE5A or PDE6D or PDE7B or PDE4C or PDE1B or PDE6B or PDE6G or PDE7A or PDE3B or PDE9A or PDE6A or PDE6C or PDE4D or PDE3A or PDE8B or PDE10A or PDE6H or IL18BP or PDE11A

102. HMR_8085, EC 3.1.4.17
   cGMP + H2O -> GMP + H+  (Golgi apparatus)
   Genes: PDE1A or PDE4B or PDE1C or PDE4A or PDE2A or PDE5A or PDE6D or PDE7B or PDE4C or PDE1B or PDE6B or PDE6G or PDE7A or PDE3B or PDE9A or PDE6A or PDE6C or PDE4D or PDE3A or PDE8B or PDE10A or PDE6H or IL18BP or PDE11A

103. HMR_8087, EC 3.1.4.17
   cAMP + H2O -> AMP + H+  (Golgi apparatus)
   Genes: PDE1A or PDE4B or PDE1C or PDE4A or PDE2A or PDE5A or PDE6D or PDE7B or PDE4C or PDE1B or PDE6B or PDE6G or PDE7A or PDE3B or PDE9A or PDE6A or PDE6C or PDE4D or PDE3A or PDE8B or PDE10A or PDE6H or IL18BP or PDE11A

104. HMR_8443, EC 3.6.1.13
   ADP-glucose + H2O -> AMP + glucose-1-phosphate + 2 H+  (cytosol)
   Genes: ADPRM or NUDT5 or NUDT9

105. HMR_8444, EC 3.6.1.13
   ADP-mannose + H2O -> AMP + 2 H+ + mannose-1-phosphate  (cytosol)
   Genes: ADPRM or NUDT5 or NUDT9

106. HMR_8445
   ATP + cytidine -> ADP + CMP + H+  (mitochondria)
   Genes: UCKL1 or UCK1 or UCK2

107. HMR_8446, EC 3.5.4.5
   cytidine + H2O -> NH3 + uridine  (nucleus)
   Genes: AICDA

108. HMR_8473, EC 3.5.4.4
   deoxyadenosine + H2O -> deoxyinosine + NH3  (extracellular)
   Genes: ADA

109. HMR_8474, EC 3.6.1.5, 3.6.1.6, 3.6.1.42
   ATP + 2 H2O -> AMP + 2 H+ + 2 Pi  (extracellular)
   Genes: ENTPD1 or ENTPD2 or ENTPD8 or CANT1 or ENTPD6 or ENTPD3 or ENTPD5 or ENTPD4

110. HMR_8477
   ADP + dCMP + H+ <-> ATP + deoxycytidine  (mitochondria)
   Genes: DCK

111. HMR_8482, EC 1.8.1.9
   H+ + NADPH + oxidized thioredoxin -> NADP+ + thioredoxin  (mitochondria)
   Genes: TXNRD2 or TXNRD1 or TXNRD3

112. HMR_8483, EC 3.6.1.23
   dUTP + H2O -> dUMP + H+ + PPi  (nucleus)
   Genes: DUT

113. HMR_8484
   ATP + inosine -> ADP + H+ + IMP  (mitochondria)

114. HMR_8485, EC 3.6.1.6
   H2O + UDP -> H+ + Pi + UMP  (Golgi apparatus)
   Genes: CANT1 or ENTPD6 or ENTPD4

115. HMR_8486, EC 2.4.2.1
   adenosine + Pi <-> adenine + ribose-1-phosphate  (cytosol)
   Genes: PNP

116. HMR_8487, EC 3.1.3.5
   H2O + UMP -> Pi + uridine  (extracellular)
   Genes: NT5E or NT5C3A

117. HMR_8488, EC 3.6.1.19
   H2O + XTP -> H+ + PPi + xanthosine-5-phosphate  (cytosol)
   Genes: ITPA

118. HMR_8489, EC 3.6.1.19
   H2O + ITP -> H+ + IMP + PPi  (cytosol)
   Genes: ITPA

119. HMR_8493, EC 3.1.3.2
   dCMP + H2O -> deoxycytidine + Pi  (lysosome)
   Genes: ACP2

120. HMR_8494, EC 3.1.3.2
   dAMP + H2O -> deoxyadenosine + Pi  (lysosome)
   Genes: ACP2

121. HMR_8495, EC 3.1.3.2
   dGMP + H2O -> deoxyguanosine + Pi  (lysosome)
   Genes: ACP2

122. ADPribose Diphosphatase, Mitochondrial, EC 3.6.1.13
   H2O + ADP-ribose -> AMP + 2 H+ + ribose-5-phosphate  (mitochondria)
   Genes: NUDT9
   Evidence: PMID 12427752, 12948489, 15347676

123. HMR_4640, EC 2.7.4.4, 2.7.4.9
   ATP + dUMP -> ADP + dUDP  (mitochondria)
   Genes: DTYMK
   Evidence: PMID 13363863

124. HMR_6625, EC 2.7.1.21
   ATP + deoxyuridine -> ADP + dUMP + H+  (mitochondria)
   Genes: TK2

125. HMR_6626, EC 3.1.3.-
   dUMP + H2O -> deoxyuridine + Pi  (mitochondria)
   Genes: NT5M or NT5C

Genes: DUT, ITPA, CMPK1, DTYMK, ENTPD1, ENTPD8, ENTPD3, CMPK2, TK1, ADK, DCK, DNM1L, EEF1A1, DNM2, EEF2, ENTPD2, TUFM, CANT1, GFM2, ENTPD6, GFM1, EEF1A2, EFL1, ENTPD5, DNM3, ENTPD4, DNM1, UCKL1, UCK1, UCK2, PAPSS2, PAPSS1, TK2, ENSSHAG00000003799, DCTD, DCTPP1, DGUOK, ADA, UPP2, UPP1, GART, NT5M, NT5C, POLA2, POLA1, POLE, POLD2, POLE4, MYBBP1A, POLM, POLI, REV3L, POLK, POLQ, POLL, TENT4A, RFC5, POLH, POLG, POLB, TENT2, PAPOLG, ENSSHAG00000023333, TUT4, TUT7, TUT1, MTPAP, POLR1H, POLR2A, POLR2G, POLR2H, POLR3A, POLR3E, POLRMT, POLR3H, POLR2E, POLR3B, POLR1C, POLR1A, POLR2B, POLR3F, POLR3C, POLR1E, POLR2I, POLR1D, POLR2C, POLR2D, POLR1B, POLR2F, POLR2L, ENSSHAG00000031445, RAD1, RAD9A, ATRIP, TREX2, NT5C3B, NT5C1B, NT5E, NT5C1A, NT5C3A, AK5, AK3, NME4, LOC105750365, NME5, NME3, AK9, PDE1A, PDE4B, PDE1C, PDE4A, PDE2A, PDE5A, PDE6D, PDE7B, PDE4C, PDE1B, PDE6B, PDE6G, PDE7A, PDE3B, PDE9A, PDE6A, PDE6C, PDE4D, PDE3A, PDE8B, PDE10A, PDE6H, IL18BP, PDE11A, ADPRM, NUDT5, NUDT9, AICDA, TXNRD2, TXNRD1, TXNRD3, PNP, ACP2